Lipoprotein biosynthesis (N-acyl transfer) in Saccharothrix ecbatanensis

Class: Protein modification. Proteins placed by automatic annotation (unreviewed entries).

Member: apolipoprotein N-acyltransferase (EC 2.3.1.269). Genes: lnt (F4560_002319, A0A7W9HIF6)
  N-terminal S-1,2-diacyl-sn-glyceryl-L-cysteinyl-[lipoprotein] + a glycerophospholipid = N-acyl-S-1,2-diacyl-sn-glyceryl-L-cysteinyl-[lipoprotein] + a 2-acyl-sn-glycero-3-phospholipid + H(+) [RHEA:48228]
